Cancer pathways
Organism: Sus scrofa. WikiPathways WP5434.
This pathway was inferred from Homo sapiens pathway WP5434.gpml (WP5434_r142317) with a 92.0% conversion rate.
Classified as: cancer; cancer pathway; altered signaling pathway

This pathway is based on Pathways in Cancer from KEGG. It represents a combination of pathways affected in various cancers. Interactions depicted in orange are interrupted or disturbed by mutations in related genes.

Steps of the pathway:
- (TGFB1, TGFB2, TGFB3) binds TGFBR1:TGFBR2 complex
- TGFBR1:TGFBR2 complex modifies (SMAD2, SMAD3)
- (SMAD2, SMAD3) drives transcription or translation of Insesitivity to anti-growth signals [nucleus] (inhibited by (MECOM, RUNX1), (CTBP1, HDAC1, HDAC2, CTBP2); dashed line)
- (DLL3, DLL4, DLL1) binds (NOTCH1, NOTCH2, NOTCH3, NOTCH4)
- (NOTCH1, NOTCH2, NOTCH3, NOTCH4) drives transcription or translation of (HEY1, HES1, ERBB2, FLT4, HES5, HEY2, HEYL)
- (HEY1, HES1, ERBB2, FLT4, HES5, HEY2, HEYL) -> Sustained angiogenesis [nucleus] (dashed line)
- (Estradiol, Dehydroepiandrosterone, Progesterone, Flutamide, Androstenedione, Cortisol, Cortisone) binds HSP90AA1:AR:HSP90AB1:HSP90B1 complex
- HSP90AA1:AR:HSP90AB1:HSP90B1 complex -> AR
- AR -> KLK1 [nucleus]
- KLK1 [nucleus] -> Proliferation [nucleus] (dashed line)
- (JAG1, JAG2) binds (NOTCH1, NOTCH2, NOTCH3, NOTCH4)
- FASLG binds FAS
- FAS -> FADD
- FADD -> CASP8
- CASP8 -> BID
- BID -> Mitochondria
- Mitochondria -> CYCS (LOC100519295)
- CYCS (LOC100519295) -> CASP9
- CASP9 -> (CASP3, CASP7)
- SHH is linked to Cholesterol
- SHH -| PTCH1
- PTCH1 -| SMO
- SMO -> SUFU
- Carcinogens drives transcription or translation of Genomic damage [nucleus] (inhibited by GSTP1; dashed line)
- Dihydrotestosterone binds HSP90AA1:AR:HSP90AB1:HSP90B1 complex
- Testosterone binds HSP90AA1:AR:HSP90AB1:HSP90B1 complex
- (Hydroperoxyl radical, Superoxide, Nitric oxide, Acrolein, Hydrogen peroxide, Hydroxyl radical, 4-HNE) -| KEAP1
- KEAP1 -| NFE2L2
- NFE2L2 drives transcription or translation of (TXNRD1, NQO1, HMOX1, TXNRD2, TXNRD3, GSTO2, GSTA5, GSTA1, GSTA2, GSTA3, GSTA4, GSTM1, GSTM2, GSTM3, GSTM4, GSTM5, GSTP1, GSTT1, GSTT2, MGST1, MGST2, MGST3, GSTT2B, GSTO1)
- (TXNRD1, NQO1, HMOX1, TXNRD2, TXNRD3, GSTO2, GSTA5, GSTA1, GSTA2, GSTA3, GSTA4, GSTM1, GSTM2, GSTM3, GSTM4, GSTM5, GSTP1, GSTT1, GSTT2, MGST1, MGST2, MGST3, GSTT2B, GSTO1) -> Evaiding apoptosis [nucleus] (dashed line)
- VHL:RBX1:ELOC:ELOB:CUL2 complex -| (EPAS1, HIF1A)
- (EPAS1, HIF1A) drives transcription or translation of (VEGFD, TGFB1, TGFA, SLC2A1, PDGFB, VEGFA, VEGFB (DNAJC4), VEGFC, TGFB2, TGFB3) (with (ARNT, ARNT2), (CREBBP, EP300))
- fumarate -| (EGLN2, EGLN1, EGLN3)
- fumarate => Malate
- (EGLN2, EGLN1, EGLN3) -| (EPAS1, HIF1A)
- Microtubule is linked to KIF7
- KIF7:SUFU:GLI1:GLI2:GLI3 complex -> (GLI1, GLI2, GLI3)
- (GLI1, GLI2, GLI3) drives transcription or translation of (PTCH1, HHIP, BMP2, BMP4, GLI1, PTCH2, WNT16, WNT4, WNT1, WNT2, WNT3, WNT5A, WNT6, WNT7A, WNT7B, WNT8A, WNT8B, WNT10B, WNT11, WNT2B, WNT9A, WNT9B, WNT10A, WNT5B, WNT3A)
- (PTCH1, HHIP, BMP2, BMP4, GLI1, PTCH2, WNT16, WNT4, WNT1, WNT2, WNT3, WNT5A, WNT6, WNT7A, WNT7B, WNT8A, WNT8B, WNT10B, WNT11, WNT2B, WNT9A, WNT9B, WNT10A, WNT5B, WNT3A) -> Proliferation [nucleus] (dashed line)
- SMAD4 is linked to (SMAD2, SMAD3)
- (APAF1, CYCS (LOC100519295)) -> Evaiding apoptosis [nucleus] (dashed line)
- (PMAIP1, BCL2L11, BBC3, BAD) -| (BCL2L1, BCL2)
- (BCL2L1, BCL2) -| Mitochondria
- CASP3 -> DCC
- DCC -> (APPL1, CASP9)
- (APPL1, CASP9) -> CASP3
- CASP3 -> Evaiding apoptosis [nucleus] (dashed line)
- (MECOM, RUNX1) -> (CTBP1, HDAC1, HDAC2, CTBP2)
- (RAD51, BRCA2) -> DNA [nucleus]
- DNA [nucleus] -> TGFBR2 [nucleus]
- DNA [nucleus] -> (MSH3, MSH6)
- DNA [nucleus] -> BAX [nucleus]
- TGFBR2 [nucleus] -> TGFBR2 (dashed line)
- BAX [nucleus] -> Mitochondria
- BAX [nucleus] -> Genomic instability [nucleus] (dashed line)
- (MSH2, MLH1) -> DNA [nucleus]
- CTNNB1 -> CTNNB1:CTNNA1:CDH1:CTNNA3:CTNNA2 complex (dashed line)
- CTNNB1 -> CTNNB1 {P} (dashed line)
- CTNNB1 {P} -> (LEF1, TCF7, TCF7L2, TCF7L1)
- (LEF1, TCF7, TCF7L2, TCF7L1) drives transcription or translation of BIRC5 [nucleus]
- (LEF1, TCF7, TCF7L2, TCF7L1) drives transcription or translation of (MYC, CCND1)
- BIRC5 [nucleus] -> Evaiding apoptosis [nucleus] (dashed line)
- (MYC, CCND1) -> Proliferation [nucleus] (dashed line)
- (WNT16, WNT4, WNT1, WNT2, WNT3, WNT5A, WNT6, WNT7A, WNT7B, WNT8A, WNT8B, WNT10B, WNT11, WNT2B, WNT9A, WNT9B, WNT10A, WNT5B, WNT3A) binds (LRP5, LRP6, FZD10, FZD2, FZD5, FZD3, FZD1, FZD4, FZD6, FZD7, FZD8, FZD9)
- (LRP5, LRP6, FZD10, FZD2, FZD5, FZD3, FZD1, FZD4, FZD6, FZD7, FZD8, FZD9) -> FRAT1:DVL1:FRAT2:DVL2:DVL3 complex
- FRAT1:DVL1:FRAT2:DVL2:DVL3 complex -| GSK3B {P}
- GSK3B {P} -| CTNNB1 {P}
- DNA damage [nucleus] -> TP53 [nucleus] (dashed line)
- TP53 [nucleus] drives transcription or translation of (POLK, GADD45G, DDB2, BAX, BAK1, GADD45B, GADD45A)
- TP53 [nucleus] drives transcription or translation of CDKN1A [nucleus]
- (POLK, GADD45G, DDB2, BAX, BAK1, GADD45B, GADD45A) -> Genomic instability [nucleus] (dashed line)
- (POLK, GADD45G, DDB2, BAX, BAK1, GADD45B, GADD45A) -> Evaiding apoptosis [nucleus] (dashed line)
- (POLK, GADD45G, DDB2, BAX, BAK1, GADD45B, GADD45A) -> Proliferation [nucleus] (dashed line)
- CDKN1A [nucleus] -| CDK4:CCND1:CDK6:CCND2:CCND3 complex
- CDK4:CCND1:CDK6:CCND2:CCND3 complex stimulates RB1 {P} [nucleus]
- RB1 {P} [nucleus] -> (E2F1, E2F2, E2F3)
- (E2F1, E2F2, E2F3) drives transcription or translation of Proliferation [nucleus] (dashed line)
- MITF [nucleus] -> Resistance to chemotherapy [nucleus] (dashed line)
- P14ARF (CDKN2A) [nucleus] -| MDM2 [nucleus]
- MDM2 [nucleus] -| TP53 [nucleus]
- DNA [nucleus] => Telomeric DNA repeats [nucleus] + Immortality [nucleus] (promoted by TERT:TERC complex)
- AGT binds (LPAR6, AGTR1, LPAR1, F2R, LPAR2, LPAR3, LPAR4, LPAR5, F2RL3)
- (LPAR6, AGTR1, LPAR1, F2R, LPAR2, LPAR3, LPAR4, LPAR5, F2RL3) -> (GNA13, GNA12)
- (GNA13, GNA12) -> (ARHGEF12, ARHGEF11, ARHGEF1, PLEKHG5)
- (ARHGEF12, ARHGEF11, ARHGEF1, PLEKHG5) -> RHOA
- RHOA -> (ROCK1, ROCK2)
- (ROCK1, ROCK2) -> Tissue invasion and metastasis (dashed line)
- CXCL12 binds CXCR4
- CXCR4 -> (GNAI1, GNAI2, GNAI3)
- (GNAI1, GNAI2, GNAI3) -> RHOA
- (GNAI1, GNAI2, GNAI3) -| (ADCY1, ADCY2, ADCY3, ADCY4, ADCY5, ADCY6, ADCY7, ADCY8, ADCY9)
- (ADCY1, ADCY2, ADCY3, ADCY4, ADCY5, ADCY6, ADCY7, ADCY8, ADCY9) -> cAMP
- cAMP -> (PRKACA, PRKACB, PRKACG)
- (PRKACA, PRKACB, PRKACG) -> AXIN1:CTNNB1 {P}:APC2:GSK3B {P}:AXIN2:APC complex
- PGE2 binds (PTGER1, PTGER2, PTGER3, PTGER4)
- (PTGER1, PTGER2, PTGER3, PTGER4) -> GNAS
- (PTGER1, PTGER2, PTGER3, PTGER4) -> (GNB5, GNB1, GNB2, GNB3, GNG3, GNG4, GNG5, GNG7, GNG10, GNG11, GNGT1, GNGT2 (LOC100621431), GNG13, GNG2, GNG12, GNG8, GNB4)
- GNAS -> (ADCY1, ADCY2, ADCY3, ADCY4, ADCY5, ADCY6, ADCY7, ADCY8, ADCY9)
- (GNB5, GNB1, GNB2, GNB3, GNG3, GNG4, GNG5, GNG7, GNG10, GNG11, GNGT1, GNGT2 (LOC100621431), GNG13, GNG2, GNG12, GNG8, GNB4) -> (PIK3CA, PIK3CB, PIK3CD, PIK3R1, PIK3R2, PIK3R3)
- (PIK3CA, PIK3CB, PIK3CD, PIK3R1, PIK3R2, PIK3R3) -> PIP3
- PIP3 -> (AKT1, AKT2, AKT3)
- (AKT1, AKT2, AKT3) -| GSK3B {P}
- (AKT1, AKT2, AKT3) stimulates (CHUK {P}, IKBKB {P}, IKBKG {P})
- (AKT1, AKT2, AKT3) stimulates MTOR {P}
- (AKT1, AKT2, AKT3) -| CASP9 {P}
- (AKT1, AKT2, AKT3) -| BAD {P}
- (AKT1, AKT2, AKT3) -| FOXO1 {P}
- (AKT1, AKT2, AKT3) stimulates MDM2 {P}
- (AKT1, AKT2, AKT3) -| CDKN1B {P}
- (AKT1, AKT2, AKT3) -| CDKN1A {P}
- (CHUK {P}, IKBKB {P}, IKBKG {P}) stimulates NFKBIA {P}
- NFKBIA {P} -> (NFKB1, NFKB2, RELA)
- (NFKB1, NFKB2, RELA) drives transcription or translation of (PTGS2, NOS2)
- (PTGS2, NOS2) -> Sustained angiogenesis [nucleus] (dashed line)
- MTOR {P} stimulates (RPS6KB1 {P}, RPS6KB2 {P})
- CASP9 {P} -> Evaiding apoptosis [nucleus] (dashed line)
- BAD {P} -| BCL2L1
- BCL2L1 -> Evaiding apoptosis [nucleus] (dashed line)
- FOXO1 {P} -> Evaiding apoptosis [nucleus] (dashed line)
- MDM2 {P} -| TP53 [nucleus]
- TP53 [nucleus] -> Evaiding apoptosis [nucleus] (dashed line)
- CDKN1B {P} -> Proliferation [nucleus] (dashed line)
- CDKN1A {P} -> Proliferation [nucleus] (dashed line)
- P14ARF (CDKN2A) [nucleus] -| CDK4:CCND1:CDK6:CCND2:CCND3 complex
- (LAMC3, COL4A1, COL4A2, COL4A3, COL4A4, COL4A5, COL4A6, LAMB4, FN1, LAMA1, LAMA2, LAMA3, LAMA4, LAMA5, LAMB1, LAMB2, LAMB3, LAMC1, LAMC2) binds (ITGB1, ITGA6, ITGA2, ITGA2B, ITGA3, ITGAV)
- (ITGB1, ITGA6, ITGA2, ITGA2B, ITGA3, ITGAV) -> PTK2
- PTK2 -> (PIK3CA, PIK3CB, PIK3CD, PIK3R1, PIK3R2, PIK3R3)
- MYC:MAX complex -| ZBTB17 [nucleus]
- MYC:MAX complex drives transcription or translation of CDK4:CCND1:CDK6:CCND2:CCND3 complex
- MYC:MAX complex drives transcription or translation of CKS1B
- ZBTB17 [nucleus] drives transcription or translation of CDKN2B [nucleus]
- CDKN2B [nucleus] -| CDK4:CCND1:CDK6:CCND2:CCND3 complex
- CKS1B -> SKP2:SKP1:RBX1:CUL1 complex
- SKP2:SKP1:RBX1:CUL1 complex -| CDKN1B [nucleus]
- CDKN1B [nucleus] -| CDK2 [nucleus]
- NKX3-1 -| (AKT1, AKT2, AKT3) (dashed line)
- (TRAF1, BIRC2, BIRC3 (LOC100622590), BIRC7, XIAP, TRAF2, TRAF3, TRAF4, TRAF5, TRAF6) -> Evaiding apoptosis [nucleus] (dashed line)
- PTEN -| PIP3
- CCNE1:CDK2:CCNE2 complex stimulates RB1 {P} [nucleus]
- (ABL1, BCR) stimulates (CRK {P}, CBL {P}, CRKL {P})
- (ABL1, BCR) -> (STAT5A {P}, STAT5B {P})
- (ABL1, BCR) -> GRB2
- (CRK {P}, CBL {P}, CRKL {P}) -> (PIK3CA, PIK3CB, PIK3CD, PIK3R1, PIK3R2, PIK3R3)
- (STAT5A {P}, STAT5B {P}) drives transcription or translation of (PIM2, BCL2L1, PIM1)
- (PIM2, BCL2L1, PIM1) -> Evaiding apoptosis [nucleus] (dashed line)
- GRB2 -> (SOS1, SOS2)
- (SOS1, SOS2) -> (HRAS, NRAS, KRAS)
- (HRAS, NRAS, KRAS) -> (PIK3CA, PIK3CB, PIK3CD, PIK3R1, PIK3R2, PIK3R3)
- (HRAS, NRAS, KRAS) -> RASSF1
- (HRAS, NRAS, KRAS) -> (ARAF, BRAF, RAF1)
- (HRAS, NRAS, KRAS) -> RALGDS
- RASSF1 -> MST1
- RASSF1 -| CCND1 (dashed line)
- MST1 -> Evaiding apoptosis [nucleus] (dashed line)
- CCND1 -> Proliferation [nucleus] (dashed line)
- (ARAF, BRAF, RAF1) stimulates (MAP2K1 {P}, MAP2K2 {P})
- (MAP2K1 {P}, MAP2K2 {P}) stimulates (MAPK1 {P}, MAPK3 {P})
- (MAPK1 {P}, MAPK3 {P}) stimulates (ETS1, FOS {P}, MYC {P}, JUN {P})
- (MAPK1 {P}, MAPK3 {P}) stimulates RPS6KA5 {P} [nucleus]
- (ETS1, FOS {P}, MYC {P}, JUN {P}) drives transcription or translation of (MMP1, PGF, CXCL8, VEGFD, VEGFA, VEGFB (DNAJC4), VEGFC, MMP2, MMP3 (MMP1))
- (ETS1, FOS {P}, MYC {P}, JUN {P}) drives transcription or translation of (CDK4, CCND1)
- (MMP1, PGF, CXCL8, VEGFD, VEGFA, VEGFB (DNAJC4), VEGFC, MMP2, MMP3 (MMP1)) -> Sustained angiogenesis [nucleus] (dashed line)
- (CDK4, CCND1) -> Proliferation [nucleus] (dashed line)
- RPS6KA5 {P} [nucleus] drives transcription or translation of MYC [nucleus] (dashed line)
- RALGDS -> (RALA, RALB)
- RALGDS -> (RHOA, RAC1, RAC2, RAC3)
- (RALA, RALB) -> RALBP1
- (RALA, RALB) -> (PLD1, PLD2)
- RALBP1 -| RAC1:RAC2:RAC3:CCDC42 complex
- (PLD1, PLD2) -> PA
- (RHOA, RAC1, RAC2, RAC3) -> (MAPK8, MAPK9, MAPK10) (dashed line)
- (MAPK8, MAPK9, MAPK10) -> Evaiding apoptosis [nucleus] (dashed line)
- CCND1 [nucleus] -> Proliferation [nucleus] (dashed line)
- (KNG1, EDN1, F2, AGT) binds (EDNRA, EDNRB, BDKRB1, BDKRB2)
- (EDNRA, EDNRB, BDKRB1, BDKRB2) -> (GNA11, GNAQ)
- (GNA11, GNAQ) -> (PLCB1, PLCB2, PLCB3, PLCB4)
- (PLCB1, PLCB2, PLCB3, PLCB4) -> IP3
- (PLCB1, PLCB2, PLCB3, PLCB4) -> DAG
- IP3 -> Ca²⁺
- Ca²⁺ -> (RASGRP1, RASGRP2, RASGRP3, RASGRP4)
- (RASGRP1, RASGRP2, RASGRP3, RASGRP4) -> (HRAS, NRAS, KRAS)
- DAG -> (PRKCA, PRKCB, PRKCG)
- DAG -> (RASGRP1, RASGRP2, RASGRP3, RASGRP4)
- (PRKCA, PRKCB, PRKCG) -> (ARAF, BRAF, RAF1)
- (EPO, IFN-ALPHA-15, IFNG, IL2, IL3, IL4, IL5, IL6, IL7, IL12A, IL12B, IL13, IL15, IL23A) binds (CSF2RB, IL23A, EPOR, IFNAR1, IFNAR2, IFNGR1, IFNGR2, IL2RA, IL2RB, IL2RG, IL3RA, IL4R, IL5RA, IL6R, IL6ST, IL7R, IL12RB1, IL12RB2, IL13RA1, IL15RA)
- (CSF2RB, IL23A, EPOR, IFNAR1, IFNAR2, IFNGR1, IFNGR2, IL2RA, IL2RB, IL2RG, IL3RA, IL4R, IL5RA, IL6R, IL6ST, IL7R, IL12RB1, IL12RB2, IL13RA1, IL15RA) -> (JAK1, JAK2, JAK3)
- (JAK1, JAK2, JAK3) stimulates (STAT3 {P}, STAT1 {P})
- (STAT3 {P}, STAT1 {P}) drives transcription or translation of (PGF, VEGFD, VEGFA, VEGFB (DNAJC4), VEGFC)
- (PGF, VEGFD, VEGFA, VEGFB (DNAJC4), VEGFC) -> Sustained angiogenesis [nucleus] (dashed line)
- SPI1 [nucleus] -> ? [nucleus] (dashed line)
- RUNX1 [nucleus] drives transcription or translation of AML1 target genes (CSF1R)
- AML1 target genes (CSF1R) -> Block of differentiation [nucleus] (dashed line)
- (RARA, ZBTB16) drives transcription or translation of RARa target genes [nucleus]
- (RARA, ZBTB16) drives transcription or translation of (CCNA2, CCNA1)
- (RARA, ZBTB16) -> JUP
- RARa target genes [nucleus] -> Block of differentiation [nucleus] (dashed line)
- (CCNA2, CCNA1) -> Proliferation [nucleus] (dashed line)
- JUP -> (PPARD, MYC, CCND1) (with (LEF1, TCF7, TCF7L2, TCF7L1))
- (PPARD, MYC, CCND1) -> Proliferation [nucleus] (dashed line)
- (RUNX1, RUNX1T1) drives transcription or translation of AML1 target genes (CSF1R)
- (RUNX1, RUNX1T1) -| SPI1 [nucleus]
- (RUNX1, RUNX1T1) -| CEBPA [nucleus]
- (RUNX1, RUNX1T1) -> JUP
- SPI1 [nucleus] drives transcription or translation of PU.1 target genes (CSF3R, CSF1R, CSF2RA (LOC100620339))
- PU.1 target genes (CSF3R, CSF1R, CSF2RA (LOC100620339)) -> Block of differentiation [nucleus] (dashed line)
- CEBPA [nucleus] drives transcription or translation of C/EBPa target genes (MYC, IL6, E2F1, E2F2, E2F3, CSF1R)
- C/EBPa target genes (MYC, IL6, E2F1, E2F2, E2F3, CSF1R) -> Block of differentiation [nucleus]
- (PML, RARA) drives transcription or translation of RARa target genes [nucleus]
- (PML, RARA) -| SPI1 [nucleus] (dashed line)
- (PML, RARA) -> JUP
- TGFA binds EGFR
- (ALK, EML4) -> (PIK3CA, PIK3CB, PIK3CD, PIK3R1, PIK3R2, PIK3R3)
- (ALK, EML4) -> (JAK1, JAK2, JAK3)
- (ALK, EML4) -> (HRAS, NRAS, KRAS) (dashed line)
- RASSF5 is linked to RASSF1
- EGF binds EGFR
- (PDGFA, PDGFB) binds (EGFR, PDGFRA, MET, IGF1R, KIT, FGFR1, FLT3, ERBB2, PDGFRB, FGFR2, FGFR3, FGFR4)
- (EGFR, PDGFRA, MET, IGF1R, KIT, FGFR1, FLT3, ERBB2, PDGFRB, FGFR2, FGFR3, FGFR4) -> (PIK3CA, PIK3CB, PIK3CD, PIK3R1, PIK3R2, PIK3R3)
- (EGFR, PDGFRA, MET, IGF1R, KIT, FGFR1, FLT3, ERBB2, PDGFRB, FGFR2, FGFR3, FGFR4) -> GRB2
- (EGFR, PDGFRA, MET, IGF1R, KIT, FGFR1, FLT3, ERBB2, PDGFRB, FGFR2, FGFR3, FGFR4) stimulates (PLCG1 {P}, PLCG2 {P})
- (PLCG1 {P}, PLCG2 {P}) -> DAG
- (PLCG1 {P}, PLCG2 {P}) -> IP3
- (PRKCA, PRKCB, PRKCG) -> (ARAF, BRAF, RAF1) (dashed line)
- (PRKCA, PRKCB, PRKCG) -> (HRAS, NRAS, KRAS) (dashed line)
- (PRKCA, PRKCB, PRKCG) -> ELK1
- IP3 -> Ca²⁺ (dashed line)
- Ca²⁺ -> (PRKCA, PRKCB, PRKCG)
- Ca²⁺ -> (CALML1, CALML2, CALML3, CALML4, CALML5, CALML6)
- (CALML1, CALML2, CALML3, CALML4, CALML5, CALML6) -> (CAMK2A, CAMK2B, CAMK2D, CAMK2G)
- (IGF1, IGF2) binds IGF1R
- (DAPK1, DAPK2, DAPK3) -| (MAPK1 {P}, MAPK3 {P})
- KITLG binds KIT
- (RET, CCDC6, NCOA4) -> (HRAS, NRAS, KRAS) (dashed line)
- FLT3LG binds FLT3
- HGF binds MET
- RASSF1 -| (HRAS, NRAS, KRAS)
- FGF1 binds (EGFR, PDGFRA, MET, IGF1R, KIT, FGFR1, FLT3, ERBB2, PDGFRB, FGFR2, FGFR3, FGFR4)
- (TFG, NTRK1, TPM3, TPR) -> (HRAS, NRAS, KRAS) (dashed line)
- Ligands binds (RXRA, RXRB, RXRG)
- Ligands binds PPARG [nucleus]
- (RXRA, RXRB, RXRG) drives transcription or translation of Proliferation [nucleus]
- (RXRA, RXRB, RXRG) is linked to PPARG:PAX8 complex
- PPARG [nucleus] drives transcription or translation of Proliferation [nucleus]
- Retinoic Acid binds (RXRA, RARB, RXRB, RXRG)
- (ALK, EML4) -> (PLCG1 {P}, PLCG2 {P})
- Estradiol -> Estradiol
- Estradiol binds (ESR1, ESR2)
- (ESR1, ESR2) stimulates Estradiol [nucleus]
- Estradiol [nucleus] is linked to (NCOA3, JUN, FOS, ESR1, SP1, ESR2, NCOA1)
- (NCOA3, JUN, FOS, ESR1, SP1, ESR2, NCOA1) drives transcription or translation of (PPARD, MYC, CCND1)

Also drawn, without a connecting line: FH

Gene products (484): VHL, VEGFD, TXNRD1, TRAF1, TGFBR1, TGFB1, TGFA, TFG, TERT, SLC2A1, SKP2, SKP1, RXRA, RHOA, RET, RBX1, RAD51, PTGS2, PTGER1, PTCH1, PRKACA, PPARD, POLK, PML, PMAIP1, PLD1, PDGFB, PDGFA, NQO1, NOS2, NCOA3, MYC, MSH3, MSH2, MMP1, MLH1, MECOM, LRP5, LPAR6, LEF1, KNG1, JUN, JAK1, JAG1, IGF1, HSP90AA1, HEY1, GNB5, GADD45G, FRAT1, FOS, FH, F2, ESR1, ELOC, ELOB, EGLN2, EDNRA, EDN1, DVL1, DLL3, DDB2, CUL2, CTNNB1, CTNNA1, CTBP1, CSF3R, CSF1R, CREBBP, CDK4, CDH1, CCND1, CASP3, CAMK2A, BRCA2, BIRC2, BCL2L11, BCL2L1, BCL2, BBC3, BAX, BAK1, BAD, AXIN1, ARNT, ARHGEF12, APAF1, ADCY1, ABL1, ARAF, RPS6KB1, FLT3LG, NFE2L2, KIF7, RB1, MAPK1, SHH, FASLG, FOXO1, EGFR, BID, MAX, RAC1, HRAS, MDM2, CASP8, FADD, FGF1, STAT2, SPI1, CCNE1, IL6, MITF, RASSF1, APC2, CDK2, PPARG, ELK1, NKX3-1, CDKN1B, CEBPA, PIK3CA, NFKB1, RUNX1, CDKN2A, AGT, ITGB1, SMO, CXCR4, GNA11, KEAP1, ZBTB17, SMAD4, CRK, CDKN2B, JUP, RALGDS, AR, NFKBIA, SMAD2, PIM2, E2F1, RPS6KA5, APPL1, HMOX1, SOS1, TGFBR2, ITGA6, HHIP, STAT5A, CASP9, DCC, ALK, RARA, PRKCA, TP53, KLK1, WNT16, PDGFRA, GNA13, MET, SUFU, HES1, STAT3, GRB2, MSH6, PGF, CKS1B, MAPK8, BMP2, IGF1R, KITLG, GNAS, RALA, KIT, PTEN, FGFR1, DAPK1, GLI1, ERBB2, PLCB1, RASSF5, GNAI1, PTK2, EPAS1, NOTCH1, CDKN1A, HGF, RASGRP1, RARB, ETS1, RALBP1, ROCK1, MTOR, CXCL12, PLCG1, FLT3, BIRC5, FLT4, STAT1, FAS, MAP2K1, CXCL8, HDAC1, LOC100519295, CHUK, LOC100620339, EGF, CCNA2, GSK3B, JAG2, DLL4, DLL1, GLI2, GLI3, HSP90AB1, HSP90B1, NOTCH2, NOTCH3, NOTCH4, BMP4, PTCH2, HES5, HEY2, HEYL, EGLN1, EGLN3, HIF1A, ARNT2, EP300, VEGFA, DNAJC4, VEGFC, TGFB2, TGFB3, TXNRD2, TXNRD3, CASP7, SMAD3, HDAC2, CTBP2, GADD45B, GADD45A, CDK6, CCND2, CCND3, E2F2, E2F3, CCNE2, CUL1, ZBTB16, RUNX1T1, CCNA1, TCF7, TCF7L2, TCF7L1, SP1, ESR2, NCOA1, RXRB, RXRG, PAX8, MMP2, MAPK3, DAPK2, DAPK3, MAP2K2, BRAF, RAF1, NRAS, KRAS, SOS2, PDGFRB, FGFR2, FGFR3, FGFR4, IGF2, RALB, PLD2, RAC2, RAC3, MAPK9, MAPK10, CCDC42, PLCG2, EML4, PRKCB, PRKCG, CCDC6, NCOA4, NTRK1, TPM3, TPR, CTNNA3, CTNNA2, AXIN2, APC, FRAT2, DVL2, DVL3, LRP6, PTGER2, PTGER3, PTGER4, AGTR1, LPAR1, F2R, LPAR2, LPAR3, LPAR4, LPAR5, F2RL3, GNA12, ARHGEF11, ARHGEF1, PLEKHG5, ROCK2, GNAI2, GNAI3, ADCY2, ADCY3, ADCY4, ADCY5, ADCY6, ADCY7, ADCY8, ADCY9, PRKACB, PRKACG, GNB1, GNB2, GNB3, GNG3, GNG4, GNG5, GNG7, GNG10, GNG11, GNGT1, PIM1, LOC100622590, BIRC7, XIAP, TRAF2, TRAF3, TRAF4, TRAF5, TRAF6, LOC100621431, GNG13, GNG2, GNG12, GNG8, GNB4, ITGA2, ITGA2B, ITGA3, ITGAV, EDNRB, BDKRB1, BDKRB2, GNAQ, PLCB2, PLCB3, PLCB4, JAK2, JAK3, RASGRP2, RASGRP3, RASGRP4, MST1, STAT5B, STAT4, STAT6, BCR, CBL, CRKL, PIK3CB, PIK3CD, PIK3R1, PIK3R2, PIK3R3, AKT1, AKT2, AKT3, IKBKB, IKBKG, NFKB2, RELA, RPS6KB2, CALML4, CALML5, CALML6, CAMK2B, CAMK2D, CAMK2G, WNT4, WNT1, WNT2, WNT3, WNT5A, WNT6, WNT7A, WNT7B, WNT8A, WNT8B, WNT10B, WNT11, WNT2B, WNT9A, WNT9B, WNT10A, WNT5B, WNT3A, FZD10, FZD2, FZD5, FZD3, FZD1, FZD4, FZD6, FZD7, FZD8, FZD9, LAMC3, COL4A1, COL4A2, COL4A3, COL4A4, COL4A5, COL4A6, LAMB4, FN1, LAMA1, LAMA2, LAMA3,
LAMA4, LAMA5, LAMB1, LAMB2, LAMB3, LAMC1, LAMC2, GSTO2, GSTA1, GSTA2, GSTA4, GSTM3, GSTM4, MGST1, MGST2, MGST3, GSTO1, EPO, IFN-ALPHA-15, IFNG, IL2, IL3, IL4, IL5, IL7, IL12A, IL12B, IL13, IL15, IL23A, CSF2RB, EPOR, IFNAR1, IFNAR2, IFNGR1, IFNGR2, IL2RA, IL2RB, IL2RG, IL4R, IL5RA, IL6R, IL6ST, IL7R, IL12RB1, IL12RB2, IL13RA1, IL15RA

Small molecules: PIP3, Hydroperoxyl radical, Cholesterol, cAMP, PA, Estradiol, Superoxide, fumarate, Testosterone, Ca²⁺, IP3, Nitric oxide, Dehydroepiandrosterone, DAG, PGE2, DNA, Acrolein, Retinoic Acid, Progesterone, Hydrogen peroxide, Hydroxyl radical, Dihydrotestosterone, Flutamide, Androstenedione, Cortisol, Cortisone, Malate, 4-HNE

Linked pathways: Notch signaling pathway; Hedgehog signaling pathway; TGF-beta signaling pathway; VEGF signaling pathway; Wnt signaling pathway; MAPK signaling pathway; Estrogen signaling pathway; Focal adhesion; mTOR signaling pathway; p53 signaling pathway; Calcium signaling pathway; Apoptosis; Adherens junction; PPAR signaling pathway; cAMP signaling pathway; Cell cycle; PI3K-Akt signaling pathway; Jak-STAT signaling pathway; HIF-1 signaling pathway
Diagram labels: Oxidative or electrophilic stress; Mitochondria
References:
- Pathways in cancer https://www.kegg.jp/dbget-bin/www_bget?pathway+hsa05200. KEGG Pathway hsa05200